MapMan bin: Photosynthesis > photophosphorylation > cytochrome b6/f complex > assembly > CCB cytochrome b6 maturation system (system IV)
Species: Cucumis sativus
Database: MapMan bin assignment (MapMan store resource 536)
Identifier: 1.1.2.9.1
Parent bin: Photosynthesis > photophosphorylation > cytochrome b6/f complex > assembly
Child terms with annotated genes: Photosynthesis > photophosphorylation > cytochrome b6/f complex > assembly > CCB cytochrome b6 maturation system (system IV) > assembly factor (CCB1) (1); Photosynthesis > photophosphorylation > cytochrome b6/f complex > assembly > CCB cytochrome b6 maturation system (system IV) > assembly factor (CCB2) (1); Photosynthesis > photophosphorylation > cytochrome b6/f complex > assembly > CCB cytochrome b6 maturation system (system IV) > assembly factor (CCB3) (1); Photosynthesis > photophosphorylation > cytochrome b6/f complex > assembly > CCB cytochrome b6 maturation system (system IV) > assembly factor (CCB4) (1)

Photosynthesis > photophosphorylation > cytochrome b6/f complex > assembly > CCB cytochrome b6 maturation system (system IV) > assembly factor (CCB1) (1):
- csav3_5g024930

Photosynthesis > photophosphorylation > cytochrome b6/f complex > assembly > CCB cytochrome b6 maturation system (system IV) > assembly factor (CCB2) (1):
csav3_3g016830

Photosynthesis > photophosphorylation > cytochrome b6/f complex > assembly > CCB cytochrome b6 maturation system (system IV) > assembly factor (CCB3) (1):
csav3_7g029440

Photosynthesis > photophosphorylation > cytochrome b6/f complex > assembly > CCB cytochrome b6 maturation system (system IV) > assembly factor (CCB4) (1):
- csav3_5g032010
